# Fatty acid degradation - Marinobacter metalliresistant
KEGG pathway mmee00071
Organism: Marinobacter metalliresistant (Prokaryotes > Bacteria > other Gammaproteobacteria > Marinobacter)
Genes are placed on KEGG's reference pathway by orthology. The organism may not use every step.
Class: Metabolism > Lipid metabolism

beta-Oxidation (module M00087, complete in this genome)
Step 1: Palmitoyl-CoA => trans-Hexadec-2-enoyl-CoA. Palmitoyl-CoA + FAD <=> trans-Hexadec-2-enoyl-CoA + FADH2 (R01279, EC 1.3.8.7, 1.3.8.8, 1.3.99.-). Catalysed by acyl-CoA dehydrogenase: NLK58_01905, NLK58_10690, NLK58_18720; long-chain-acyl-CoA dehydrogenase: NLK58_17965, NLK58_19350; acyl-CoA dehydrogenase: NLK58_11465, NLK58_13830.
Step 2: trans-Hexadec-2-enoyl-CoA <=> (S)-3-Hydroxyhexadecanoyl-CoA. (S)-3-Hydroxyhexadecanoyl-CoA <=> trans-Hexadec-2-enoyl-CoA + H2O (R04738, EC 4.2.1.17). Catalysed by 3-hydroxyacyl-CoA dehydrogenase / enoyl-CoA hydratase / 3-hydroxybutyryl-CoA epimerase: NLK58_20395; 3-hydroxyacyl-CoA dehydrogenase / enoyl-CoA hydratase / 3-hydroxybutyryl-CoA epimerase / enoyl-CoA isomerase: fadB (NLK58_01475).
Step 3: (S)-3-Hydroxyhexadecanoyl-CoA <=> 3-Oxopalmitoyl-CoA. (S)-3-Hydroxyhexadecanoyl-CoA + NAD+ <=> 3-Oxopalmitoyl-CoA + NADH + H+ (R04737, EC 1.1.1.35). Catalysed by 3-hydroxyacyl-CoA dehydrogenase / enoyl-CoA hydratase / 3-hydroxybutyryl-CoA epimerase: NLK58_20395; 3-hydroxyacyl-CoA dehydrogenase / enoyl-CoA hydratase / 3-hydroxybutyryl-CoA epimerase / enoyl-CoA isomerase: fadB; 3-hydroxyacyl-CoA dehydrogenase: NLK58_14475.
Step 4: 3-Oxopalmitoyl-CoA <=> Tetradecanoyl-CoA + Acetyl-CoA. Tetradecanoyl-CoA + Acetyl-CoA <=> CoA + 3-Oxopalmitoyl-CoA (R03991, EC 2.3.1.16). Catalysed by acetyl-CoA acyltransferase: fadA (NLK58_01480).
Step 5: Tetradecanoyl-CoA => trans-Tetradec-2-enoyl-CoA. Tetradecanoyl-CoA + FAD <=> trans-Tetradec-2-enoyl-CoA + FADH2 (R03990, EC 1.3.8.7, 1.3.8.8, 1.3.99.-). Catalysed by acyl-CoA dehydrogenase: NLK58_01905, NLK58_10690, NLK58_18720; long-chain-acyl-CoA dehydrogenase: NLK58_17965, NLK58_19350; acyl-CoA dehydrogenase: NLK58_11465, NLK58_13830.
Step 6: trans-Tetradec-2-enoyl-CoA <=> (S)-3-Hydroxytetradecanoyl-CoA. (S)-3-Hydroxytetradecanoyl-CoA <=> trans-Tetradec-2-enoyl-CoA + H2O (R04740, EC 4.2.1.17). Catalysed by 3-hydroxyacyl-CoA dehydrogenase / enoyl-CoA hydratase / 3-hydroxybutyryl-CoA epimerase: NLK58_20395; 3-hydroxyacyl-CoA dehydrogenase / enoyl-CoA hydratase / 3-hydroxybutyryl-CoA epimerase / enoyl-CoA isomerase: fadB.
Step 7: (S)-3-Hydroxytetradecanoyl-CoA <=> 3-Oxotetradecanoyl-CoA. (S)-3-Hydroxytetradecanoyl-CoA + NAD+ <=> 3-Oxotetradecanoyl-CoA + NADH (R04739, EC 1.1.1.35). Catalysed by 3-hydroxyacyl-CoA dehydrogenase / enoyl-CoA hydratase / 3-hydroxybutyryl-CoA epimerase: NLK58_20395; 3-hydroxyacyl-CoA dehydrogenase / enoyl-CoA hydratase / 3-hydroxybutyryl-CoA epimerase / enoyl-CoA isomerase: fadB; 3-hydroxyacyl-CoA dehydrogenase: NLK58_14475.
Step 8: 3-Oxotetradecanoyl-CoA <=> Lauroyl-CoA + Acetyl-CoA. Lauroyl-CoA + Acetyl-CoA <=> CoA + 3-Oxotetradecanoyl-CoA (R03858, EC 2.3.1.16). Catalysed by acetyl-CoA acyltransferase: fadA.
Step 9: Lauroyl-CoA => 2-trans-Dodecenoyl-CoA. Lauroyl-CoA + FAD <=> 2-trans-Dodecenoyl-CoA + FADH2 (R03857, EC 1.3.8.7, 1.3.8.8, 1.3.99.-). Catalysed by acyl-CoA dehydrogenase: NLK58_01905, NLK58_10690, NLK58_18720; long-chain-acyl-CoA dehydrogenase: NLK58_17965, NLK58_19350; acyl-CoA dehydrogenase: NLK58_11465, NLK58_13830.
Step 10: 2-trans-Dodecenoyl-CoA <=> (S)-3-Hydroxydodecanoyl-CoA. (S)-3-Hydroxydodecanoyl-CoA <=> 2-trans-Dodecenoyl-CoA + H2O (R04170, EC 4.2.1.17). Catalysed by 3-hydroxyacyl-CoA dehydrogenase / enoyl-CoA hydratase / 3-hydroxybutyryl-CoA epimerase: NLK58_20395; 3-hydroxyacyl-CoA dehydrogenase / enoyl-CoA hydratase / 3-hydroxybutyryl-CoA epimerase / enoyl-CoA isomerase: fadB.
Step 11: (S)-3-Hydroxydodecanoyl-CoA <=> 3-Oxododecanoyl-CoA. (S)-3-Hydroxydodecanoyl-CoA + NAD+ <=> 3-Oxododecanoyl-CoA + NADH + H+ (R04741, EC 1.1.1.35). Catalysed by 3-hydroxyacyl-CoA dehydrogenase / enoyl-CoA hydratase / 3-hydroxybutyryl-CoA epimerase: NLK58_20395; 3-hydroxyacyl-CoA dehydrogenase / enoyl-CoA hydratase / 3-hydroxybutyryl-CoA epimerase / enoyl-CoA isomerase: fadB; 3-hydroxyacyl-CoA dehydrogenase: NLK58_14475.
Step 12: 3-Oxododecanoyl-CoA <=> Decanoyl-CoA + Acetyl-CoA. Decanoyl-CoA + Acetyl-CoA <=> CoA + 3-Oxododecanoyl-CoA (R04742, EC 2.3.1.16). Catalysed by acetyl-CoA acyltransferase: fadA.
Step 13: Decanoyl-CoA => trans-Dec-2-enoyl-CoA. Decanoyl-CoA + FAD <=> trans-Dec-2-enoyl-CoA + FADH2 (R04754, EC 1.3.8.7, 1.3.8.8, 1.3.99.-). Catalysed by acyl-CoA dehydrogenase: NLK58_01905, NLK58_10690, NLK58_18720; long-chain-acyl-CoA dehydrogenase: NLK58_17965, NLK58_19350; acyl-CoA dehydrogenase: NLK58_11465, NLK58_13830.
Step 14: trans-Dec-2-enoyl-CoA <=> (S)-Hydroxydecanoyl-CoA. (S)-Hydroxydecanoyl-CoA <=> trans-Dec-2-enoyl-CoA + H2O (R04744, EC 4.2.1.17). Catalysed by 3-hydroxyacyl-CoA dehydrogenase / enoyl-CoA hydratase / 3-hydroxybutyryl-CoA epimerase: NLK58_20395; 3-hydroxyacyl-CoA dehydrogenase / enoyl-CoA hydratase / 3-hydroxybutyryl-CoA epimerase / enoyl-CoA isomerase: fadB.
Step 15: (S)-Hydroxydecanoyl-CoA <=> 3-Oxodecanoyl-CoA. (S)-Hydroxydecanoyl-CoA + NAD+ <=> 3-Oxodecanoyl-CoA + NADH + H+ (R04743, EC 1.1.1.35). Catalysed by 3-hydroxyacyl-CoA dehydrogenase: NLK58_14475.
Step 16: 3-Oxodecanoyl-CoA <=> Octanoyl-CoA + Acetyl-CoA. Octanoyl-CoA + Acetyl-CoA <=> CoA + 3-Oxodecanoyl-CoA (R03778, EC 2.3.1.16). Catalysed by acetyl-CoA acyltransferase: fadA.
Step 17: Octanoyl-CoA => trans-Oct-2-enoyl-CoA. Octanoyl-CoA + FAD <=> trans-Oct-2-enoyl-CoA + FADH2 (R03777, EC 1.3.8.7, 1.3.8.8, 1.3.99.-). Catalysed by acyl-CoA dehydrogenase: NLK58_01905, NLK58_10690, NLK58_18720; long-chain-acyl-CoA dehydrogenase: NLK58_17965, NLK58_19350; acyl-CoA dehydrogenase: NLK58_11465, NLK58_13830.
Step 18: trans-Oct-2-enoyl-CoA <=> (S)-3-Hydroxyoctanoyl-CoA. (S)-3-Hydroxyoctanoyl-CoA <=> trans-Oct-2-enoyl-CoA + H2O (R04746, EC 4.2.1.17). Catalysed by 3-hydroxyacyl-CoA dehydrogenase / enoyl-CoA hydratase / 3-hydroxybutyryl-CoA epimerase: NLK58_20395; 3-hydroxyacyl-CoA dehydrogenase / enoyl-CoA hydratase / 3-hydroxybutyryl-CoA epimerase / enoyl-CoA isomerase: fadB.
Step 19: (S)-3-Hydroxyoctanoyl-CoA <=> 3-Oxooctanoyl-CoA. (S)-3-Hydroxyoctanoyl-CoA + NAD+ <=> 3-Oxooctanoyl-CoA + NADH + H+ (R04745, EC 1.1.1.35). Catalysed by 3-hydroxyacyl-CoA dehydrogenase / enoyl-CoA hydratase / 3-hydroxybutyryl-CoA epimerase: NLK58_20395; 3-hydroxyacyl-CoA dehydrogenase / enoyl-CoA hydratase / 3-hydroxybutyryl-CoA epimerase / enoyl-CoA isomerase: fadB; 3-hydroxyacyl-CoA dehydrogenase: NLK58_14475.
Step 20: 3-Oxooctanoyl-CoA <=> Hexanoyl-CoA + Acetyl-CoA. Hexanoyl-CoA + Acetyl-CoA <=> CoA + 3-Oxooctanoyl-CoA (R04747, EC 2.3.1.16). Catalysed by acetyl-CoA acyltransferase: fadA.
Step 21: Hexanoyl-CoA => trans-Hex-2-enoyl-CoA. Hexanoyl-CoA + FAD <=> trans-Hex-2-enoyl-CoA + FADH2 (R04751, EC 1.3.8.7, 1.3.8.8, 1.3.99.-). Catalysed by acyl-CoA dehydrogenase: NLK58_01905, NLK58_10690, NLK58_18720; long-chain-acyl-CoA dehydrogenase: NLK58_17965, NLK58_19350; acyl-CoA dehydrogenase: NLK58_11465, NLK58_13830.
Step 22: trans-Hex-2-enoyl-CoA <=> (S)-Hydroxyhexanoyl-CoA. (S)-Hydroxyhexanoyl-CoA <=> trans-Hex-2-enoyl-CoA + H2O (R04749, EC 4.2.1.17). Catalysed by 3-hydroxyacyl-CoA dehydrogenase / enoyl-CoA hydratase / 3-hydroxybutyryl-CoA epimerase: NLK58_20395; 3-hydroxyacyl-CoA dehydrogenase / enoyl-CoA hydratase / 3-hydroxybutyryl-CoA epimerase / enoyl-CoA isomerase: fadB.
Step 23: (S)-Hydroxyhexanoyl-CoA <=> 3-Oxohexanoyl-CoA. (S)-Hydroxyhexanoyl-CoA + NAD+ <=> 3-Oxohexanoyl-CoA + NADH + H+ (R04748, EC 1.1.1.35). Catalysed by 3-hydroxyacyl-CoA dehydrogenase / enoyl-CoA hydratase / 3-hydroxybutyryl-CoA epimerase: NLK58_20395; 3-hydroxyacyl-CoA dehydrogenase / enoyl-CoA hydratase / 3-hydroxybutyryl-CoA epimerase / enoyl-CoA isomerase: fadB; 3-hydroxyacyl-CoA dehydrogenase: NLK58_14475.
Step 24: 3-Oxohexanoyl-CoA <=> Butanoyl-CoA + Acetyl-CoA. Acetyl-CoA + Butanoyl-CoA <=> CoA + 3-Oxohexanoyl-CoA (R01177, EC 2.3.1.16, 2.3.1.9). Catalysed by acetyl-CoA C-acetyltransferase: NLK58_02250, NLK58_05535, NLK58_06495, NLK58_08780, NLK58_09830, NLK58_19355, NLK58_20400; acetyl-CoA acyltransferase: fadA.
Step 25: Butanoyl-CoA => Crotonoyl-CoA. Butanoyl-CoA + FAD <=> FADH2 + Crotonoyl-CoA (R01175, EC 1.3.8.7, 1.3.99.-). Catalysed by acyl-CoA dehydrogenase: NLK58_01905, NLK58_10690, NLK58_18720; acyl-CoA dehydrogenase: NLK58_11465, NLK58_13830.
Step 26: Crotonoyl-CoA <=> (S)-3-Hydroxybutanoyl-CoA. (S)-3-Hydroxybutanoyl-CoA <=> Crotonoyl-CoA + H2O (R03026, EC 4.2.1.17). Catalysed by 3-hydroxyacyl-CoA dehydrogenase / enoyl-CoA hydratase / 3-hydroxybutyryl-CoA epimerase: NLK58_20395; 3-hydroxyacyl-CoA dehydrogenase / enoyl-CoA hydratase / 3-hydroxybutyryl-CoA epimerase / enoyl-CoA isomerase: fadB.
Step 27: (S)-3-Hydroxybutanoyl-CoA <=> Acetoacetyl-CoA. (S)-3-Hydroxybutanoyl-CoA + NAD+ <=> Acetoacetyl-CoA + NADH + H+ (R01975, EC 1.1.1.35). Catalysed by 3-hydroxyacyl-CoA dehydrogenase / enoyl-CoA hydratase / 3-hydroxybutyryl-CoA epimerase: NLK58_20395; 3-hydroxyacyl-CoA dehydrogenase / enoyl-CoA hydratase / 3-hydroxybutyryl-CoA epimerase / enoyl-CoA isomerase: fadB; 3-hydroxyacyl-CoA dehydrogenase: NLK58_14475.
Step 28: Acetoacetyl-CoA <=> Acetyl-CoA. 2 Acetyl-CoA <=> CoA + Acetoacetyl-CoA (R00238, EC 2.3.1.16, 2.3.1.9). Catalysed by acetyl-CoA C-acetyltransferase: NLK58_02250, NLK58_05535, NLK58_06495, NLK58_08780, NLK58_09830, NLK58_19355, NLK58_20400; acetyl-CoA acyltransferase: fadA.

Further reactions
Hexadecanoic acid <=> Palmitoyl-CoA. ATP + Hexadecanoic acid + CoA <=> AMP + Palmitoyl-CoA + Diphosphate (R01280, EC 6.2.1.3). Catalysed by long-chain-fatty-acid---CoA ligase: NLK58_01175, NLK58_03295, NLK58_07365.
(S)-3-Hydroxybutanoyl-CoA <=> (R)-3-Hydroxybutanoyl-CoA (R03276, EC 5.1.2.3). Catalysed by 3-hydroxyacyl-CoA dehydrogenase / enoyl-CoA hydratase / 3-hydroxybutyryl-CoA epimerase: NLK58_20395; 3-hydroxyacyl-CoA dehydrogenase / enoyl-CoA hydratase / 3-hydroxybutyryl-CoA epimerase / enoyl-CoA isomerase: fadB.
Glutaryl-CoA => Crotonoyl-CoA. Glutaryl-CoA + FAD <=> FADH2 + Crotonoyl-CoA + CO2 (R02487, EC 1.3.8.6). Catalysed by glutaryl-CoA dehydrogenase: NLK58_14465.
cis,cis-3,6-Dodecadienoyl-CoA <=> trans,cis-Lauro-2,6-dienoyl-CoA (R04756, EC 5.3.3.8). Catalysed by 3-hydroxyacyl-CoA dehydrogenase / enoyl-CoA hydratase / 3-hydroxybutyryl-CoA epimerase / enoyl-CoA isomerase: fadB.
Primary alcohol <=> Aldehyde. Primary alcohol + NAD+ <=> Aldehyde + NADH + H+ (R00623, EC 1.1.1.1). Catalysed by alcohol dehydrogenase: NLK58_00930; S-(hydroxymethyl)glutathione dehydrogenase / alcohol dehydrogenase: NLK58_14865.
Aldehyde <=> Fatty acid. Aldehyde + NAD+ + H2O <=> Fatty acid + NADH + H+ (R00631, EC 1.2.1.3). Catalysed by aldehyde dehydrogenase (NAD+): NLK58_14480.
Fatty acid => omega-Hydroxy fatty acid. Fatty acid + Oxygen + 2 Reduced rubredoxin + 2 H+ <=> omega-Hydroxy fatty acid + 2 Oxidized rubredoxin + H2O (R01347, EC 1.14.15.3). Catalysed by alkane 1-monooxygenase: NLK58_07180.
Oxidized rubredoxin => Reduced rubredoxin. 2 Reduced rubredoxin + NAD+ + H+ <=> 2 Oxidized rubredoxin + NADH (R02000, EC 1.18.1.1). Catalysed by rubredoxin---NAD+ reductase: NLK58_02235, NLK58_11340.
Reduced rubredoxin + Alkane => Primary alcohol + Oxidized rubredoxin. Alkane + 2 Reduced rubredoxin + Oxygen + 2 H+ <=> 2 Oxidized rubredoxin + Primary alcohol + H2O (R02281, EC 1.14.15.3). Catalysed by alkane 1-monooxygenase: NLK58_07180.

Modules complete in this genome
beta-Oxidation, acyl-CoA synthesis (M00086)
beta-Oxidation (M00087)
